A KEGG organism pathway
Organism: Vibrio splendidus (Prokaryotes > Bacteria > other Gammaproteobacteria > Vibrio)
Projected from a reference pathway through KEGG orthologs, so not all of it need apply to this organism.

[Reactions]
  D-Glucose 1-phosphate => dTDP-glucose. dTTP + D-Glucose 1-phosphate <=> Diphosphate + dTDP-glucose (R02328, EC 2.7.7.24). Catalysed by glucose-1-phosphate thymidylyltransferase: rfbA (LTQ54_07695).
  dTDP-glucose => dTDP-4-oxo-6-deoxy-D-glucose. dTDP-glucose <=> dTDP-4-oxo-6-deoxy-D-glucose + H2O (R06513, EC 4.2.1.46). Catalysed by dTDP-glucose 4,6-dehydratase: rfbB (LTQ54_07700).

[Compounds on the reference map, across all species]
D-Glucose 1-phosphate; dTDP-glucose; dTDP-4-amino-4,6-dideoxy-D-glucose; Acarbose; dTDP-4-oxo-6-deoxy-D-glucose; Validamycin A; 2-epi-5-epi-Valiolone; 2-epi-5-epi-Valiolone 7-phosphate; 5-epi-Valiolone 7-phosphate; 5-epi-Valiolone; 2-Keto-5-epi-valiolone; Valienone; Valienone 7-phosphate; Salbostatin; Cetoniacytone A; Validoxylamine A; alpha-D-Sedoheptulopyranose 7-phosphate; Acarbose 7IV-phosphate; 5-epi-Valiolol 7-phosphate; 1-epi-Valienol 7-phosphate; 1,7-Diphospho-1-epi-valienol; NDP-1-epi-valienol 7-phosphate; dTDP-acarviose-7-phosphate; 1-epi-Valienol 1-phosphate; NDP-1-epi-valienol; Salbostatin 6'-phosphate; Validamine 7-phosphate; Validone 7-phosphate; Validoxylamine A 7'-phosphate; 2-Amino-5-epi-valiolone; 2-Aminovalienone; Cetoniacytone B; Validamycin B; Valienol 1-phosphate; GDP-valienol; Valienol 7-phosphate

This pathway is Acarbose and validamycin biosynthesis - Vibrio splendidus.
KEGG pathway vsl00525
Class: Metabolism > Biosynthesis of other secondary metabolites

[Related pathways]
  Pentose phosphate pathway; Amino sugar and nucleotide sugar metabolism
